Organism: Bradyrhizobium cajani. Proteins placed by automatic annotation (unreviewed entries).

Other members. Genes: nifB (GPL20_11345, A0A844TCF5), nifN (GPL20_11280, A0A844TDW3), nifE (GPL20_11275, A0A844TF38)

Pathway: Fe-Mo cofactor biosynthesis (cofactor biosynthesis) in Bradyrhizobium cajani.
